# Benzoate degradation - Nitrosococcus wardiae
KEGG pathway nwr00362
Organism: Nitrosococcus wardiae (Prokaryotes > Bacteria > other Gammaproteobacteria > Nitrosococcus)
The steps and any description are KEGG's general ones. This genome's genes are matched to them by orthology.
Class: Metabolism > Xenobiotics biodegradation and metabolism

[Reactions]
  3-Oxoadipyl-CoA => Succinyl-CoA + Acetyl-CoA. Succinyl-CoA + Acetyl-CoA <=> CoA + 3-Oxoadipyl-CoA (R00829, EC 2.3.1.16). Catalysed by acetyl-CoA acyltransferase: fadI (E3U44_14705).
  3,4-Dihydroxybenzoate => 3-Carboxy-cis,cis-muconate. 3,4-Dihydroxybenzoate + Oxygen <=> 3-Carboxy-cis,cis-muconate (R01631, EC 1.13.11.3). Catalysed by protocatechuate 3,4-dioxygenase, beta subunit: E3U44_13295.
  3-Hydroxypimeloyl-CoA => 3-Oxopimeloyl-CoA. 3-Hydroxypimeloyl-CoA + NAD+ <=> 3-Oxopimeloyl-CoA + NADH + H+ (R05305, EC 1.1.1.35). Catalysed by 3-hydroxyacyl-CoA dehydrogenase / enoyl-CoA hydratase / 3-hydroxybutyryl-CoA epimerase: E3U44_09610, fadJ (E3U44_14700).
  3-Oxopimeloyl-CoA => Glutaryl-CoA. 3-Oxopimeloyl-CoA + CoA <=> Glutaryl-CoA + Acetyl-CoA (R05586, EC 2.3.1.16). Catalysed by acetyl-CoA acyltransferase: fadI.
  Crotonoyl-CoA => (S)-3-Hydroxybutanoyl-CoA. (S)-3-Hydroxybutanoyl-CoA <=> Crotonoyl-CoA + H2O (R03026, EC 4.2.1.17). Catalysed by 3-hydroxyacyl-CoA dehydrogenase / enoyl-CoA hydratase / 3-hydroxybutyryl-CoA epimerase: E3U44_09610, fadJ.
  Acetoacetyl-CoA => Acetyl-CoA. 2 Acetyl-CoA <=> CoA + Acetoacetyl-CoA (R00238, EC 2.3.1.16, 2.3.1.9). Catalysed by acetyl-CoA C-acetyltransferase: E3U44_09615, E3U44_09675; acetyl-CoA acyltransferase: fadI.
